Glycine cleavage in Peptacetobacter hiranonis DSM 13275

Genome GCF_008151785.1 (Clostridia); 1 of 5 orthologous groups present.

- Lpd, Dihydrolipoyl dehydrogenase (COG1249; EC 1.8.1.4): KGNDJEFE_RS02020 (WP_006439000.1, 661 aa), KGNDJEFE_RS02120 (WP_006439020.1, 664 aa), KGNDJEFE_RS06600 (WP_006440289.1, 658 aa)
  N(6)-[(R)-dihydrolipoyl]-L-lysyl-[protein] + NAD(+) = N(6)-[(R)-lipoyl]-L-lysyl-[protein] + NADH + H(+)
Not found in this genome: GcvP1 (COG0403), GcvP2 (COG1003), GcvT (COG0404), GcvH (COG0509)
